RNA polymerase in Massilia antarctica P8398

Genome GCF_015689335.1 (Betaproteobacteria); 7 of 16 orthologous groups present.

- RpoA, DNA-directed RNA polymerase, alpha subunit/40 kD subunit (COG0202): IV454_RS10430 (WP_054265842.1, 325 aa)
- RpoB, DNA-directed RNA polymerase, beta subunit/140 kD subunit (COG0085): IV454_RS09875 (WP_206091331.1, 1368 aa)
- RpoC, DNA-directed RNA polymerase, beta' subunit/160 kD subunit (COG0086): IV454_RS09880 (WP_206091332.1, 1411 aa)
- RpoD, DNA-directed RNA polymerase, sigma subunit (sigma70/sigma32) (COG0568): IV454_RS02625 (WP_054264475.1, 750 aa), IV454_RS13855 (WP_054266431.1, 299 aa), IV454_RS28955 (WP_206089084.1, 853 aa), IV454_RS31250 (WP_206089455.1, 345 aa)
- RpoE, DNA-directed RNA polymerase specialized sigma subunit, sigma24 family (COG1595): IV454_RS01000 (WP_206089797.1, 230 aa), IV454_RS07425 (WP_229522114.1, 196 aa), IV454_RS11765 (WP_206091605.1, 195 aa), IV454_RS18460 (WP_206087263.1, 200 aa), IV454_RS18950 (WP_206087340.1, 178 aa), IV454_RS18955 (WP_206087341.1, 182 aa), IV454_RS22445 (WP_206087914.1, 289 aa), IV454_RS23630 (WP_206088109.1, 177 aa), IV454_RS25605 (WP_229521828.1, 193 aa), IV454_RS25705 (WP_229521832.1, 175 aa), IV454_RS30790 (WP_206089394.1, 190 aa), IV454_RS30925 (WP_054264656.1, 189 aa)
- RpoZ, DNA-directed RNA polymerase, subunit K/omega (COG1758): IV454_RS00460 (WP_054264095.1, 67 aa)
- FliA, DNA-directed RNA polymerase specialized sigma subunit (COG1191): IV454_RS00940 (WP_054264176.1, 243 aa), IV454_RS15000 (WP_229522325.1, 228 aa), IV454_RS24005 (WP_229522355.1, 252 aa)
Not found in this genome: RpoE (COG3343), RpoEps (COG5503), RpoF (COG1460), RpoN (COG1508), RPB5 (COG2012), RPB7 (COG1095), RPB9 (COG1594), RPB11 (COG1761), RPC10 (COG1996)
